Pathway: RNA degradation - Sphingobacterium daejeonense
KEGG pathway sdj03018
Organism: Sphingobacterium daejeonense (Prokaryotes > Bacteria > Bacteroidota > Sphingobacterium)
Derived from the reference map by orthology, which does not show that the pathway is active here.
Class: Genetic Information Processing > Folding, sorting and degradation

Genes
* eno (NCTC13534_03682): Enolase [K01689; EC 4.2.1.11]
* pnp (NCTC13534_00511): Polyribonucleotide nucleotidyltransferase [K00962; EC 2.7.7.8]
* rhlE (NCTC13534_00742): ATP-dependent RNA helicase rhlE [K11927; EC 5.6.2.7]
* NCTC13534_03531: Probable DEAD-box ATP-dependent RNA helicase SA1885 [K11927; EC 5.6.2.7]
* rnr (NCTC13534_01894): Ribonuclease R [K12573; EC 3.1.13.1]
* deaD_1 (NCTC13534_01623): Cold-shock DEAD box protein A [K05592; EC 5.6.2.7]
* recQ_1 (NCTC13534_03130): ATP-dependent DNA helicase recQ [K03654; EC 5.6.2.4]
* recQ_2 (NCTC13534_03131): ATP-dependent DNA helicase recQ [K03654; EC 5.6.2.4]
* recQ_3 (NCTC13534_04354): ATP-dependent DNA helicase recQ [K03654; EC 5.6.2.4]
* recQ_4 (NCTC13534_04355): ATP-dependent DNA helicase recQ [K03654; EC 5.6.2.4]
* rho (NCTC13534_04317): Transcription termination factor Rho [K03628]
* rny (NCTC13534_02527): Ribonuclease Y [K18682; EC 3.1.-.-]
* pfkA_1 (NCTC13534_00210): 6-phosphofructokinase isozyme 1 [K00850; EC 2.7.1.11]
* pfkA_2 (NCTC13534_04104): 6-phosphofructokinase isozyme 1 [K00850; EC 2.7.1.11]
* dnaK (NCTC13534_04914): Heat shock protein 70 [K04043]
* groL (NCTC13534_05073): chaperonin GroEL [K04077; EC 5.6.1.7]
* ppk_3 (NCTC13534_03226): Polyphosphate kinase [K00937; EC 2.7.4.1]
* cca (NCTC13534_00614): Multifunctional CCA protein [K00970; EC 2.7.7.19]
